MapMan bin: Photosynthesis > calvin cycle > phosphoribulokinase
Species: Aegilops tauschii
Database: MapMan bin assignment (PLAZA 5.0)
Identifier: 1.2.11
Parent bin: Photosynthesis > calvin cycle

Genes assigned to this bin (1):
- AET6Gv20681200
